One subsystem of AGORA2 Pantoea agglomerans 3, a genome-scale metabolic model of Pantoea agglomerans 3, version 2.01: 13 reactions and 12 genes.
Reactions are grouped by the subsystem they have in other AGORA2 strains.

1. adenylsuccinate lyase, EC 4.3.2.2
   N6-(1,2-Dicarboxyethyl)-AMP ⇌ AMP + Fumarate  (cytoplasm)
   Genes: Pantoea_agglomerans_3__.RAST.CDS.1588

2. adenylosuccinate lyase, EC 4.3.2.2
   (S)-2-[5-Amino-1-(5-phospho-D-ribosyl)imidazole-4-carboxamido]succinate ⇌ 5-Amino-1-(5-Phospho-D-ribosyl)imidazole-4-carboxamide + Fumarate  (cytoplasm)
   Genes: Pantoea_agglomerans_3__.RAST.CDS.1588

3. Phosphoribosylaminoimidazolecarboxamide Formyltransferase, EC 2.1.2.3
   10-Formyltetrahydrofolate + 5-Amino-1-(5-Phospho-D-ribosyl)imidazole-4-carboxamide ⇌ 5-Formamido-1-(5-phospho-D-ribosyl)imidazole-4-carboxamide + 5,6,7,8-Tetrahydrofolate  (cytoplasm)
   Genes: Pantoea_agglomerans_3__.RAST.CDS.2823 and Pantoea_agglomerans_3__.RAST.CDS.2823

4. IMP Cyclohydrolase, EC 2.1.2.3, 3.5.4.10
   H2O + IMP ⇌ 5-Formamido-1-(5-phospho-D-ribosyl)imidazole-4-carboxamide  (cytoplasm)
   Genes: Pantoea_agglomerans_3__.RAST.CDS.2823 and Pantoea_agglomerans_3__.RAST.CDS.2823

5. Glutamine Phosphoribosyldiphosphate Amidotransferase, EC 2.4.2.14
   L-glutamine + H2O + 5-Phospho-alpha-D-ribose 1-diphosphate → L-glutamate + Diphosphate + 5-Phospho-beta-D-ribosylamine  (cytoplasm)
   Genes: Pantoea_agglomerans_3__.RAST.CDS.430

6. phosphoribosylglycinamide synthetase, EC 6.3.4.13
   ATP + Glycine + 5-Phospho-beta-D-ribosylamine → ADP + N1-(5-Phospho-D-ribosyl)glycinamide + H+ + phosphate  (cytoplasm)
   Genes: Pantoea_agglomerans_3__.RAST.CDS.2824

7. phosphoribosylglycinamide formyltransferase, irreversible, EC 2.1.2.2
   10-Formyltetrahydrofolate + N1-(5-Phospho-D-ribosyl)glycinamide → N2-Formyl-N1-(5-phospho-D-ribosyl)glycinamide + H+ + 5,6,7,8-Tetrahydrofolate  (cytoplasm)
   Genes: Pantoea_agglomerans_3__.RAST.CDS.270

8. Phosphoribosylformylglycinamidine Synthase, EC 6.3.5.3
   ATP + N2-Formyl-N1-(5-phospho-D-ribosyl)glycinamide + L-glutamine + H2O → ADP + 2-(Formamido)-N1-(5-phospho-D-ribosyl)acetamidine + L-glutamate + H+ + phosphate  (cytoplasm)
   Genes: Pantoea_agglomerans_3__.RAST.CDS.214 and unknown gene and Pantoea_agglomerans_3__.RAST.CDS.214

9. phosphoribosylaminoimidazole synthase, EC 6.3.3.1
   ATP + 2-(Formamido)-N1-(5-phospho-D-ribosyl)acetamidine → ADP + 5-amino-1-(5-phospho-D-ribosyl)imidazole + 2 H+ + phosphate  (cytoplasm)
   Genes: Pantoea_agglomerans_3__.RAST.CDS.271

10. Phosphoribosylaminoimidazole carboxylase, EC 4.1.1.21
   5-amino-1-(5-phospho-D-ribosyl)imidazole + ATP + Bicarbonate → 5-amino-1-(5-phospho-D-ribosyl)imidazole-4-carboxylate + ADP + H+ + phosphate  (cytoplasm)
   Genes: Pantoea_agglomerans_3__.RAST.CDS.2098 and Pantoea_agglomerans_3__.RAST.CDS.2099

11. phosphoribosylaminoimidazolesuccinocarboxamide synthase, EC 6.3.2.6
   5-amino-1-(5-phospho-D-ribosyl)imidazole-4-carboxylate + L-aspartate + ATP → (S)-2-[5-Amino-1-(5-phospho-D-ribosyl)imidazole-4-carboxamido]succinate + ADP + H+ + phosphate  (cytoplasm)
   Genes: Pantoea_agglomerans_3__.RAST.CDS.291

12. GAR transformylase-T, EC 2.1.2.-
   ATP + Formate + N1-(5-Phospho-D-ribosyl)glycinamide → ADP + N2-Formyl-N1-(5-phospho-D-ribosyl)glycinamide + H+ + phosphate  (cytoplasm)
   Genes: Pantoea_agglomerans_3__.RAST.CDS.865

13. Insosine Kinase, EC 2.7.1.73
   ATP + Inosine → ADP + H+ + IMP  (cytoplasm)
   Genes: Pantoea_agglomerans_3__.RAST.CDS.2118

Genes: Pantoea_agglomerans_3__.RAST.CDS.1588, Pantoea_agglomerans_3__.RAST.CDS.2823, Pantoea_agglomerans_3__.RAST.CDS.2098, Pantoea_agglomerans_3__.RAST.CDS.2099, Pantoea_agglomerans_3__.RAST.CDS.270, Pantoea_agglomerans_3__.RAST.CDS.865, Pantoea_agglomerans_3__.RAST.CDS.430, Pantoea_agglomerans_3__.RAST.CDS.2118, Pantoea_agglomerans_3__.RAST.CDS.2824, Pantoea_agglomerans_3__.RAST.CDS.271, Pantoea_agglomerans_3__.RAST.CDS.291, Pantoea_agglomerans_3__.RAST.CDS.214

Subsystem: Purine synthesis